A KEGG organism pathway
Organism: Cotesia typhae (Eukaryotes > Animals > Insects > Hymenoptera)
Genes are placed on KEGG's reference pathway by orthology. The organism may not use every step.
Only part of this genome's gene assignments is listed here.

Reactions
- Dolichyl phosphate D-mannose + [Protein]-L-serine => (Man)1 (Ser/Thr)1. Dolichyl phosphate D-mannose + [Protein]-L-serine <=> Dolichyl phosphate + G13027 (R07620, EC 2.4.1.109). Catalysed by dolichyl-phosphate-mannose-protein mannosyltransferase: Twisted (141530755), Rt (141538483).
- (GalNAc)1 (GlcNAc)1 (Man)1 (Rib-ol)1 (P)2 (Ser/Thr)1 => (GalNAc)1 (GlcNAc)1 (Man)1 (Rib-ol)2 (P)3 (Ser/Thr)1. G13093 + CDP-ribitol <=> G13094 + CMP (R12295, EC 2.7.8.-). Catalysed by fukutin-related protein: 141523940.
- (GalNAc)1 (GlcNAc)1 (Man)1 (Rib-ol)2 (Xyl)1 (P)3 (Ser/Thr)1 => (GalNAc)1 (GlcA)1 (GlcNAc)1 (Man)1 (Rib-ol)2 (Xyl)1 (P)3 (Ser/Thr)1. G13095 + UDP-D-glucuronate <=> G13096 + UDP (R12296, EC 2.4.1.-). Catalysed by beta-1,4-glucuronyltransferase 1: 141528453.
- (GalNAc)1 (GlcA)1 (GlcNAc)1 (Man)1 (Rib-ol)2 (Xyl)1 (P)3 (Ser/Thr)1 => (GalNAc)1 (GlcA)1 (GlcNAc)1 (Man)1 (Rib-ol)2 (Xyl)2 (P)3 (Ser/Thr)1. G13096 + UDP-D-xylose <=> G13097 + UDP (R12297, EC 2.4.2.-). Catalysed by glycosyltransferase-like protein LARGE: 141532164.
- (GalNAc)1 (GlcA)1 (GlcNAc)1 (Man)1 (Rib-ol)2 (Xyl)2 (P)3 (Ser/Thr)1 => (GalNAc)1 (GlcA)2 (GlcNAc)1 (Man)1 (Rib-ol)2 (Xyl)2 (P)3 (Ser/Thr)1. G13097 + UDP-D-glucuronate <=> G13098 + UDP (R12298, EC 2.4.1.-). Catalysed by glycosyltransferase-like protein LARGE: 141532164.

This pathway is Mannose type O-glycan biosynthesis - Cotesia typhae.
KEGG pathway ctyp00515
Class: Metabolism > Glycan biosynthesis and metabolism

Biosynthesis of mammalian O-mannosyl glycans is initiated by the transfer of mannose from mannose-P-Dol to serine or threonine residue, followed by extensions with N-acetylglucosamine (GlcNAc) and galactose (Gal) to generate core M1, M2 and M3 glycans. Core M1 and M2 glycans can then be further attached by fucose residues, sialic acid terminals and sulfatded glucuroinc acid terminals. Core M3 glycan is involved in the synthesis of alpha-dystroglycan, a heavily glycosylated protein found in muscle and brain tissues. Core M3 glycan contains a tandem repeat of ribitol 5-phosphate (Rbo5P) and -alpha3-GlcA-beta3-Xyl- repeating structures. Defects of genes encoding core glycans and modified core M3 glycans are associated with various congenital diseases, such as muscular dystrophies caused by reduced O-mannosylation of alpha-dystroglycan in skeletal muscles.
